Glycerophospholipid metabolism in Halapricum salinum

Class: Membrane lipid metabolism. Proteins placed by automatic annotation (unreviewed entries).

Member: sn-glycerol-1-phosphate dehydrogenase (EC 1.1.1.261). Genes: egsA (DV733_07590, A0A4D6HAZ4)
  sn-glycerol 1-phosphate + NAD(+) = dihydroxyacetone phosphate + NADH + H(+) [RHEA:21412]
  sn-glycerol 1-phosphate + NADP(+) = dihydroxyacetone phosphate + NADPH + H(+) [RHEA:21416]
Member: CDP-2,3-bis-(O-geranylgeranyl)-sn-glycerol synthase (EC 2.7.7.67). Genes: carS (DV733_03100, A0A4D6H8R7)
  2,3-bis-O-(geranylgeranyl)-sn-glycerol 1-phosphate + CTP + H(+) = CDP-2,3-bis-O-(geranylgeranyl)-sn-glycerol + diphosphate [RHEA:25690]
